Organism: Flavobacterium faecale. Proteins placed by automatic annotation (unreviewed entries).

Sub-pathway: L-glutamate 5-semialdehyde from L-glutamate
Step 1 of 2: glutamate 5-kinase (EC 2.7.2.11). Genes: proB (FFWV33_10985, A0A2S1LDZ9)
  L-glutamate + ATP = L-glutamyl 5-phosphate + ADP [RHEA:14877]
Step 2 of 2: glutamate-5-semialdehyde dehydrogenase (EC 1.2.1.41). Genes: proA (FFWV33_10990, A0A2S1LE19)
  L-glutamate 5-semialdehyde + phosphate + NADP(+) = L-glutamyl 5-phosphate + NADPH + H(+) [RHEA:19541]

Sub-pathway: L-proline from L-glutamate 5-semialdehyde
Step 1 of 1: pyrroline-5-carboxylate reductase (EC 1.5.1.2). Genes: proC (FFWV33_03455, A0A2S1LA68)
  L-proline + NAD(+) = (S)-1-pyrroline-5-carboxylate + NADH + 2 H(+) [RHEA:14105]
  L-proline + NADP(+) = (S)-1-pyrroline-5-carboxylate + NADPH + 2 H(+) [RHEA:14109]

Not placed at a step:
Other members. Genes: FFWV33_10195 (A0A2S1LDP0)

Pathway: L-proline biosynthesis (amino-acid biosynthesis) in Flavobacterium faecale.
